# PLG
Organism: Ovis aries
Protein name: Plasminogen

Receptors in cell-cell communication lists:
- ANXA2 (Annexin A2): listed by ConnectomeDB2025; inferred from the human pair; PMID 12724354
- ENO1: listed by ConnectomeDB2025; inferred from the human pair; PMID 19182206
- F2R: listed by ConnectomeDB2025; inferred from the human pair; PMID 10978167
- F2RL1: listed by ConnectomeDB2025; inferred from the human pair; PMID 10978167
- F3: listed by ConnectomeDB2025; inferred from the human pair; PMID 9490681
- IGF2R: listed by ConnectomeDB2025; inferred from the human pair; PMID 12189157, 21273553
- ITGA9: listed by ConnectomeDB2025; inferred from the human pair; PMID 15247268
- ITGB1 (Integrin beta-1): listed by ConnectomeDB2025; inferred from the human pair; PMID 15247268
- MELTF: listed by ConnectomeDB2025; inferred from the human pair; PMID 15936756
- PLGRKT: listed by ConnectomeDB2025; inferred from the human pair; PMID 19897580